Ubiquinone biosynthesis in Ruminiclostridium cellulolyticum H10

Genome GCF_000022065.1 (Clostridia); 3 of 9 orthologous groups present.

- UbiC, Chorismate lyase (COG3161; EC 4.1.3.40): CCEL_RS16345 (WP_015926607.1, 189 aa)
- UbiA, 4-hydroxybenzoate polyprenyltransferase (COG0382; EC 2.5.1.39): CCEL_RS09185 (WP_015925282.1, 335 aa)
- UbiG, 2-polyprenyl-6-hydroxyphenol methylase (COG2227; EC 2.1.1.222): CCEL_RS05285 (WP_015924568.1, 265 aa), CCEL_RS05760 (WP_015924661.1, 241 aa), CCEL_RS14100 (WP_015926168.1, 258 aa)
Not found in this genome: UbiD (COG0043), UbiX (COG0163), UbiH (COG0654), AarF (COG0661), COQ7 (COG2941), COQ4 (COG5031)
